Photosynthesis > calvin cycle > glyceraldehyde 3-phosphate dehydrogenase
Ceratophyllum demersum, MapMan bin assignment (PLAZA 5.0)

Identifier: 1.2.3
Parent bin: Photosynthesis > calvin cycle

Genes assigned to this bin (4):
CDE02G1667, CDE02G2976, CDE02G3111, CDE04G2407
